A KEGG organism pathway
Organism: Methanococcus maripaludis OS7 (Prokaryotes > Archaea > Methanobacteriota > Methanococcus)
Genes are placed on KEGG's reference pathway by orthology. The organism may not use every step.

[Genes]
- trpE (MMOS7_11000): anthranilate synthase component I [K01657; EC 4.1.3.27]
- trpG (MMOS7_10990): anthranilate synthase component II [K01658; EC 4.1.3.27]
- MMOS7_02990: hypothetical protein [K09936]
- secY (MMOS7_15290): preprotein translocase subunit SecY [K03076]
- ftsY (MMOS7_07290): cell division transporter substrate-binding protein [K03110]
- srp54 (MMOS7_16620): signal recognition 54 kDa protein [K03106; EC 3.6.5.4]

This pathway is Quorum sensing - Methanococcus maripaludis OS7.
KEGG pathway mmao02024
Class: Cellular Processes > Cellular community - prokaryotes

Quorum sensing (QS) is a regulatory system that allows bacteria to share information about cell density and adjust gene expression accordingly. All QS bacteria produce and release chemical signal molecules called autoinducers (AIs) that increase in concentration as a function of cell density. The most commonly studied AIs belong to one of the following three categories: acylated homoserine lactones, also referred to as AI-1, used by Gram-negative bacteria; peptide signals, used by Gram-positive bacteria; and AI-2, used by both Gram-negative and Gram-positive bacteria. QS can be divided into at least 4 steps: production of AIs by the bacterial cell; release of AIs, either actively or passively, into the surrounding environment; recognition of AIs by specific receptors; and leading to changes in gene regulation once they exceed a threshold concentration. The processes controlled by QS include virulence, competence, conjugation, antibiotic production, motility, sporulation, and biofilm formation.
